Meiosis - yeast - Pyricularia pennisetigena
KEGG pathway ppei04113
Organism: Pyricularia pennisetigena (Eukaryotes > Fungi > Ascomycetes > Sordariomycetes)
Projected from a reference pathway through KEGG orthologs, so not all of it need apply to this organism.
Class: Cellular Processes > Cell growth and death

During meiosis, a single round of DNA replication is followed by two rounds of chromosome segregation, called meiosis I and meiosis II. At meiosis I, one pair of sister chromatids recombines with, then segregates from, its homologous pair, while the sister chromatids segregate from each other at meoisis II. In yeast, the switch to enter growth phase or meiosis phase is controlled by nutritional signals. At the onset of meiosis, nutritional signaling pathways converge on transcriptional regulation of Ime1. Ime1 is a transcriptional activator to promote expression of early meiosis-specific genes required for pre-meiotic DNA replication and meiotic recombination. Two of the early meiosis-specific genes, a transcriptional activator, Ndt80, and a CDK2 homolog, Ime2, are required for the transcription of middle meiosis-specific genes, which includes B-type cyclin genes and genes involved in spore wall formation. Polo-like kinase Cdc5, whose expression is activated by Ndt80, is required for the critical step in meiotic progression. Cdc5 regulates sister-kinetochore co-orientation by promoting the localization of Mam1 and Lrs4, components of the co-orientation complex, to kinetochores. Cdc5 also phosphorylates the meiotic cohesin subunit Rec8, which is essential for its cleavage and removal by separase. Moreover, Cdc5 promotes the release of protein phosphatase Cdc14 from the nuclezus, which is required for anaphase I spindle disassembly and exit from meiosis I. The centromeric protein Sgo1 is a key regulator of meiotic chromosome segregation. Sgo1 with PP2A may protect pericentromeric but not arm cohesion of sister chromatids during meiosis I. Sgo1 then disappears at meiosis II to allow sister chromatids to separate.

[Interactions and regulation (reference wiring, genes placed by orthology)]
* D-Glucose is linked to the complex of PpBr36_05038 [GPR1] + PpBr36_01344 [GNAI]/PpBr36_01995 [GNAI]/PpBr36_08783 [GNAI] (relation type not given).
* The complex of PpBr36_05038 [GPR1] + PpBr36_01344 [GNAI]/PpBr36_01995 [GNAI]/PpBr36_08783 [GNAI] activates PpBr36_07672 [adenylate cyclase].
* PpBr36_02989 [KRAS]/PpBr36_03156 [KRAS] activates PpBr36_07672 [adenylate cyclase].
* PpBr36_05645 [HRAD1] binds PpBr36_00358 [HRAD17].
* The complex of PpBr36_02153 [MAD2] + PpBr36_03279 [MAD1] inhibits the complex of PpBr36_06456 [APC1] group (PpBr36_06456 [APC1], PpBr36_00363 [APC2], PpBr36_05870 [APC3], PpBr36_05167 [APC4], PpBr36_09390 [APC5], PpBr36_02350 [APC6], PpBr36_05526 [APC8], PpBr36_03101 [APC10], PpBr36_04568 [APC11]) + PpBr36_00736 [CDC20].
* PpBr36_05955 [PKA]/PpBr36_09231 [PKA] activates PpBr36_08449 [EFG1] by phosphorylation.
* PpBr36_01340 [SWE1] inhibits PpBr36_00872 [CDC28] by phosphorylation.
* PpBr36_06738 [ESP1] inhibits the complex of PpBr36_03361 [SMC3] + PpBr36_07366 [SMC1] + PpBr36_09746 [REC8] + PpBr36_01697 [STAG1_2] and PpBr36_05411 [CDC14].
* PpBr36_05411 [CDC14] indirectly activates PpBr36_00872 [CDC28].
* PpBr36_06738 [ESP1] inhibits the complex of PpBr36_03361 [SMC3] + PpBr36_07366 [SMC1] + PpBr36_09746 [REC8] + PpBr36_01697 [STAG1_2].
* PpBr36_05955 [PKA]/PpBr36_09231 [PKA] inhibits PpBr36_08805 [RIM15] by phosphorylation.
* PpBr36_00872 [CDC28] activates PpBr36_01133 [CDC6] by phosphorylation.
* PpBr36_01133 [CDC6] binds PpBr36_05098 [ORC1] group (PpBr36_05098 [ORC1], PpBr36_03169 [ORC2], PpBr36_00202 [ORC3], PpBr36_01012 [ORC4], PpBr36_06310 [ORC5], PpBr36_04379 [ORC6]).
* PpBr36_05098 [ORC1] group binds PpBr36_05530 [MCM5] group (PpBr36_05530 [MCM5], PpBr36_07639 [MCM7], PpBr36_07632 [MCM4], PpBr36_01548 [MCM2], PpBr36_01275 [MCM3], PpBr36_04615 [MCM6]).
* PpBr36_01308 [IME2] activates PpBr36_00989 [NDT80]/PpBr36_03971 [NDT80]/PpBr36_09078 [NDT80] by phosphorylation.
* PpBr36_00989 [NDT80]/PpBr36_03971 [NDT80]/PpBr36_09078 [NDT80] induces expression of PpBr36_01692 [CLB3_4].
* The complex of PpBr36_04498 [PPP2R5] + PpBr36_05159 [PPP2R1]/PpBr36_02926 [PPP2C] indirectly activates PpBr36_09746 [REC8].
* PpBr36_01066 [CDC45] binds PpBr36_05530 [MCM5] group.
* The complex of PpBr36_06626 [CDC7] + PpBr36_08570 [DBF4] activates PpBr36_05530 [MCM5] group by phosphorylation.

[Genes]
* PpBr36_05088: hypothetical protein [K07203; EC 2.7.11.1]
* PpBr36_00872: hypothetical protein [K04563; EC 2.7.11.22]
* PpBr36_00959: hypothetical protein [K08139]
* PpBr36_03048: hypothetical protein [K08139]
* PpBr36_05704: uncharacterized protein [K08139]
* PpBr36_09120: hypothetical protein [K08139]
* PpBr36_08337: hypothetical protein [K12761; EC 2.7.11.1]
* PpBr36_05038: hypothetical protein [K12762]
* PpBr36_01344: hypothetical protein [K04630]
* PpBr36_01995: hypothetical protein [K04630]
* PpBr36_08783: hypothetical protein [K04630]
* PpBr36_02989: hypothetical protein [K07827]
* PpBr36_03156: hypothetical protein [K07827]
* PpBr36_07672: hypothetical protein [K01768; EC 4.6.1.1]
* PpBr36_05955: uncharacterized protein [K04345; EC 2.7.11.11]
* PpBr36_09231: uncharacterized protein [K04345; EC 2.7.11.11]
* PpBr36_08449: hypothetical protein [K12763]
* PpBr36_01308: hypothetical protein [K12765; EC 2.7.11.1]
* PpBr36_01133: hypothetical protein [K02213]
* PpBr36_05098: hypothetical protein [K02603]
* PpBr36_03169: hypothetical protein [K02604]
* PpBr36_00202: hypothetical protein [K02605]
* PpBr36_01012: hypothetical protein [K02606]
* PpBr36_06310: uncharacterized protein [K02607]
* PpBr36_04379: hypothetical protein [K02608]
* PpBr36_01548: hypothetical protein [K02540; EC 5.6.2.3]
* PpBr36_01275: hypothetical protein [K02541; EC 5.6.2.3]
* PpBr36_07632: hypothetical protein [K02212; EC 5.6.2.3]
* PpBr36_05530: hypothetical protein [K02209; EC 5.6.2.3]
* PpBr36_04615: hypothetical protein [K02542; EC 5.6.2.3]
* PpBr36_07639: hypothetical protein [K02210; EC 5.6.2.3]
* PpBr36_01066: hypothetical protein [K06628]
* PpBr36_06626: uncharacterized protein [K02214; EC 2.7.11.1]
* PpBr36_08570: hypothetical protein [K02309]
* PpBr36_08805: hypothetical protein [K12767; EC 2.7.11.36]
* PpBr36_07762: hypothetical protein [K10878]
* PpBr36_00989: hypothetical protein [K12769]
* PpBr36_03971: hypothetical protein [K12769]
* PpBr36_09078: hypothetical protein [K12769]
* PpBr36_01692: hypothetical protein [K06659]
* PpBr36_05411: hypothetical protein [K06639; EC 3.1.3.16, 3.1.3.48]
* PpBr36_00478: hypothetical protein [K06269; EC 3.1.3.16]
* PpBr36_08999: hypothetical protein [K06269; EC 3.1.3.16]
* PpBr36_01340: hypothetical protein [K03114; EC 2.7.11.1]
* PpBr36_05645: uncharacterized protein [K02830; EC 3.1.11.2]
* PpBr36_00358: hypothetical protein [K06662]
* PpBr36_05592: uncharacterized protein [K02216; EC 2.7.11.1]
* PpBr36_06738: uncharacterized protein [K02365; EC 3.4.22.49]
* PpBr36_07366: hypothetical protein [K06636]
* PpBr36_03361: hypothetical protein [K06669]
* PpBr36_09746: uncharacterized protein [K12780]
* PpBr36_01697: hypothetical protein [K06671]
* PpBr36_02153: hypothetical protein [K02537]
* PpBr36_03279: hypothetical protein [K06679]
* PpBr36_06456: uncharacterized protein [K03348]
* PpBr36_00363: hypothetical protein [K03349]
* PpBr36_05870: uncharacterized protein [K03350]
* PpBr36_05167: hypothetical protein [K03351]
* PpBr36_09390: uncharacterized protein [K03352]
* PpBr36_02350: hypothetical protein [K03353]
* PpBr36_05526: hypothetical protein [K03355]
* PpBr36_03101: hypothetical protein [K03357]
* PpBr36_04568: hypothetical protein [K03358]
* PpBr36_00736: hypothetical protein [K03363]
* PpBr36_05274: hypothetical protein [K02178; EC 2.7.11.1]
* PpBr36_04498: hypothetical protein [K11584]
* PpBr36_02926: hypothetical protein [K04382; EC 3.1.3.16]
* PpBr36_05159: hypothetical protein [K03456]
